# Lipid metabolism > sphingolipid biosynthesis > glycosylinositol phosphorylceramide (GIPC) biosynthesis > inositol phosphorylceramide glucuronosyltransferase (IPUT1)

Organism: Oryza sativa Kitaake
Source: MapMan bin assignment (PLAZA 5.0)

Genes assigned to this bin (2):
- OsKitaake04g197200
- OsKitaake02g253700

Identifier: 5.4.14.2
Parent bin: Lipid metabolism > sphingolipid biosynthesis > glycosylinositol phosphorylceramide (GIPC) biosynthesis
